L-valine degradation in Streptomyces hainanensis

Class: Amino-acid degradation. Proteins placed by automatic annotation (unreviewed entries).

Member: valine dehydrogenase (NAD(+)) (EC 1.4.1.23). Genes: E1283_20470 (A0A4R4T7E1)
  L-valine + NAD(+) + H2O = 3-methyl-2-oxobutanoate + NH4(+) + NADH + H(+) [RHEA:30763]
